Menaquinone biosynthesis in Actinacidiphila paucisporea

Class: Quinol/quinone metabolism. Proteins placed by automatic annotation (unreviewed entries).

Sub-pathway: menaquinol from 1,4-dihydroxy-2-naphthoate
Step 2 of 2: demethylmenaquinone methyltransferase (EC 2.1.1.163). Genes: menG (SAMN05216499_12634, A0A1M7PVC9)
  a 2-demethylmenaquinol + S-adenosyl-L-methionine = a menaquinol + S-adenosyl-L-homocysteine + H(+) [RHEA:42640]

Not placed at a step:
Member: futalosine hydrolase (EC 3.2.2.26). Genes: mqnB (SAMN05216499_10714, A0A1M7ELG3)
  futalosine + H2O = dehypoxanthine futalosine + hypoxanthine [RHEA:25904]
Member: aminodeoxyfutalosine synthase (EC 2.5.1.120). Genes: mqnE (SAMN05216499_12647, A0A1M7PVM1)
  3-[(1-carboxyvinyl)-oxy]benzoate + S-adenosyl-L-methionine + H2O = 6-amino-6-deoxyfutalosine + hydrogencarbonate + L-methionine + H(+) [RHEA:33075]
Member: cyclic dehypoxanthinyl futalosine synthase (EC 1.21.98.1). Genes: mqnC (SAMN05216499_12635, A0A1M7PVA9)
  dehypoxanthine futalosine + S-adenosyl-L-methionine = cyclic dehypoxanthinylfutalosinate + 5'-deoxyadenosine + L-methionine + H(+) [RHEA:33083]
Member: 5,8-dihydroxy-2-naphthoate synthase (EC 4.1.99.29). Genes: mqnD (SAMN05216499_10713, A0A1M7ELA0)
  cyclic dehypoxanthinylfutalosinate = 1,4-dihydroxy-6-naphthoate + dihydroxyacetone [RHEA:33087]
Member: chorismate dehydratase (EC 4.2.1.151). Genes: mqnA (SAMN05216499_12636, A0A1M7PVH3)
  chorismate = 3-[(1-carboxyvinyl)-oxy]benzoate + H2O [RHEA:40051]
